Phosphatidylglycerol biosynthesis in Methylophilus rhizosphaerae

Class: Phospholipid metabolism. Proteins placed by automatic annotation (unreviewed entries).

Sub-pathway: phosphatidylglycerol from CDP-diacylglycerol
Step 2 of 2: phosphatidylglycerophosphatase (EC 3.1.3.27). Genes: SAMN05192566_0560 (A0A1G8ZWA4)
  a 1,2-diacyl-sn-glycero-3-phospho-(1'-sn-glycero-3'-phosphate) + H2O = a 1,2-diacyl-sn-glycero-3-phospho-(1'-sn-glycerol) + phosphate [RHEA:33751]
